Pathway: Carbon fixation pathways in prokaryotes - Polynucleobacter corsicus
KEGG pathway pcos00720
Organism: Polynucleobacter corsicus (Prokaryotes > Bacteria > Betaproteobacteria > Polynucleobacter)
The steps and any description are KEGG's general ones. This genome's genes are matched to them by orthology.
Class: Metabolism > Energy metabolism

[Reductive citrate cycle (Arnon-Buchanan cycle) (module M00173, partly present)]
Step 1: Acetyl-CoA => Pyruvate. Reaction R01196 or R10866. No gene is listed for this step.
Step 2: Pyruvate => Phosphoenolpyruvate. ATP + Pyruvate + H2O <=> AMP + Phosphoenolpyruvate + Orthophosphate (R00199, EC 2.7.9.2). Catalysed by pyruvate, water dikinase: ppsA (C2747_07070).
Step 3: Phosphoenolpyruvate => Oxaloacetate. Reaction R00345. No gene is listed for this step.
Step 4: Oxaloacetate => (S)-Malate. (S)-Malate + NAD+ <=> Oxaloacetate + NADH + H+ (R00342, EC 1.1.1.37). Catalysed by malate dehydrogenase: C2747_05835.
Step 5: (S)-Malate <=> Fumarate. (S)-Malate <=> Fumarate + H2O (R01082, EC 4.2.1.2). Catalysed by fumarate hydratase, class I: C2747_03810.
Step 6: Fumarate <=> Succinate. Quinone + Succinate <=> Hydroquinone + Fumarate (R02164, EC 1.3.5.1). Catalysed by succinate dehydrogenase flavoprotein subunit: C2747_05815; succinate dehydrogenase iron-sulfur subunit: C2747_05810; succinate dehydrogenase cytochrome b subunit: sdhC (C2747_05825); succinate dehydrogenase membrane anchor subunit: sdhD (C2747_05820).
Step 7: Succinate => Succinyl-CoA. ATP + Succinate + CoA <=> ADP + Orthophosphate + Succinyl-CoA (R00405, EC 6.2.1.5). Catalysed by succinyl-CoA synthetase alpha subunit: sucD (C2747_09195); succinyl-CoA synthetase beta subunit: sucC (C2747_09200).
Step 8: Succinyl-CoA => 2-Oxoglutarate. Reaction R01197. No gene is listed for this step.
Step 9: 2-Oxoglutarate => Isocitrate. Isocitrate + NADP+ <=> 2-Oxoglutarate + CO2 + NADPH + H+ (R00267, EC 1.1.1.42). Catalysed by isocitrate dehydrogenase: C2747_01990.
Step 10: Isocitrate => cis-Aconitate. Isocitrate <=> cis-Aconitate + H2O (R01900, EC 4.2.1.3). Catalysed by aconitate hydratase 2 / 2-methylisocitrate dehydratase: C2747_05380.
Step 11: cis-Aconitate => Citrate. Citrate <=> cis-Aconitate + H2O (R01325, EC 4.2.1.3). Catalysed by aconitate hydratase 2 / 2-methylisocitrate dehydratase: C2747_05380.
Step 12: Citrate => (3S)-Citryl-CoA. Reaction R01322. No gene is listed for this step.
Step 13: (3S)-Citryl-CoA => Oxaloacetate + Acetyl-CoA. Reaction R00354. No gene is listed for this step.

[Further reactions]
* Acetyl-CoA => Malonyl-CoA. ATP + Acetyl-CoA + HCO3- <=> ADP + Orthophosphate + Malonyl-CoA (R00742, EC 6.4.1.2). Catalysed by acetyl-CoA carboxylase, biotin carboxylase subunit: accC (C2747_01105); acetyl-CoA carboxylase carboxyl transferase subunit alpha: C2747_04955; acetyl-CoA carboxylase carboxyl transferase subunit beta: C2747_05735; acetyl-CoA carboxylase biotin carboxyl carrier protein: C2747_01110.
* (R)-Methylmalonyl-CoA <=> Succinyl-CoA (R00833, EC 5.4.99.2). Catalysed by methylmalonyl-CoA mutase: scpA (C2747_05215).
* 3-Methylfumaryl-CoA => (3S)-Citramalyl-CoA. 3-Methylfumaryl-CoA + H2O <=> (3S)-Citramalyl-CoA (R09282, EC 4.2.1.153). Catalysed by 3-methylfumaryl-CoA hydratase: C2747_03250.
* Acetoacetyl-CoA => Acetyl-CoA. 2 Acetyl-CoA <=> CoA + Acetoacetyl-CoA (R00238, EC 2.3.1.9). Catalysed by acetyl-CoA C-acetyltransferase: C2747_05300.
* 10-Formyltetrahydrofolate => 5,10-Methenyltetrahydrofolate. 5,10-Methenyltetrahydrofolate + H2O <=> 10-Formyltetrahydrofolate + H+ (R01655, EC 3.5.4.9). Catalysed by methylenetetrahydrofolate dehydrogenase (NADP+) / methenyltetrahydrofolate cyclohydrolase: folD (C2747_05960).
* 5,10-Methenyltetrahydrofolate => 5,10-Methylenetetrahydrofolate. 5,10-Methylenetetrahydrofolate + NADP+ <=> 5,10-Methenyltetrahydrofolate + NADPH (R01220, EC 1.5.1.5). Catalysed by methylenetetrahydrofolate dehydrogenase (NADP+) / methenyltetrahydrofolate cyclohydrolase: folD.
* 5,10-Methylenetetrahydrofolate => 5-Methyltetrahydrofolate. 5-Methyltetrahydrofolate + NAD+ <=> 5,10-Methylenetetrahydrofolate + NADH + H+ (R07168, EC 1.5.1.54). Catalysed by methylenetetrahydrofolate reductase (NADH): metF (C2747_10020).
* Acetate => Acetyl-CoA. ATP + Acetate + CoA <=> AMP + Diphosphate + Acetyl-CoA (R00235, EC 6.2.1.1). Catalysed by acetyl-CoA synthetase: acs (C2747_03815).
